Carbon fixation pathways in prokaryotes - Bacteroides hominis Tbg-22
KEGG pathway bhom00720
Organism: Bacteroides hominis Tbg-22
Genes are placed on KEGG's reference pathway by orthology. The organism may not use every step.
Only part of this genome's gene assignments is listed here.
Class: Metabolism > Energy metabolism

## Reactions
- Acetyl-CoA => Malonyl-CoA. ATP + Acetyl-CoA + HCO3- <=> ADP + Orthophosphate + Malonyl-CoA (R00742, EC 6.4.1.2). Catalysed by acetyl-CoA carboxylase, biotin carboxylase subunit: accC (OXB14_010215).
- (R)-Methylmalonyl-CoA <=> Succinyl-CoA (R00833, EC 5.4.99.2). Catalysed by methylmalonyl-CoA mutase: scpA (OXB14_020470), mutA (OXB14_020475).
- Succinate <=> Fumarate. Quinone + Succinate <=> Hydroquinone + Fumarate (R02164, EC 1.3.5.1). Catalysed by succinate dehydrogenase cytochrome b subunit: OXB14_003235.
- Acetyl-CoA => Pyruvate. 2 Reduced ferredoxin + Acetyl-CoA + CO2 + 2 H+ <=> 2 Oxidized ferredoxin + Pyruvate + CoA (R01196, EC 1.2.7.1, 1.2.7.11). Catalysed by 2-oxoglutarate/2-oxoacid ferredoxin oxidoreductase subunit beta: OXB14_010355; pyruvate-ferredoxin/flavodoxin oxidoreductase: nifJ (OXB14_017805).
- Acetyl-CoA => Pyruvate. Pyruvate + CoA + Oxidized flavodoxin <=> Acetyl-CoA + CO2 + Reduced flavodoxin (R10866, EC 1.2.8.1). Catalysed by pyruvate-ferredoxin/flavodoxin oxidoreductase: nifJ.
- Pyruvate => Phosphoenolpyruvate. ATP + Pyruvate + Orthophosphate <=> AMP + Phosphoenolpyruvate + Diphosphate (R00206, EC 2.7.9.1). Catalysed by pyruvate, orthophosphate dikinase: ppdK (OXB14_014625).
- Succinate => Succinyl-CoA. ATP + Succinate + CoA <=> ADP + Orthophosphate + Succinyl-CoA (R00405, EC 6.2.1.5). Catalysed by succinyl-CoA synthetase alpha subunit: sucD (OXB14_013625); succinyl-CoA synthetase beta subunit: sucC (OXB14_013630).
- Succinyl-CoA => 2-Oxoglutarate. 2 Reduced ferredoxin + Succinyl-CoA + CO2 + 2 H+ <=> 2 Oxidized ferredoxin + 2-Oxoglutarate + CoA (R01197, EC 1.2.7.11, 1.2.7.3). Catalysed by 2-oxoglutarate/2-oxoacid ferredoxin oxidoreductase subunit beta: OXB14_010355.
- 2-Oxoglutarate => Isocitrate. Isocitrate + NADP+ <=> 2-Oxoglutarate + CO2 + NADPH + H+ (R00267, EC 1.1.1.42). Catalysed by isocitrate dehydrogenase: icd (OXB14_020240).
- 10-Formyltetrahydrofolate => 5,10-Methenyltetrahydrofolate. 5,10-Methenyltetrahydrofolate + H2O <=> 10-Formyltetrahydrofolate + H+ (R01655, EC 3.5.4.9). Catalysed by methylenetetrahydrofolate dehydrogenase (NADP+) / methenyltetrahydrofolate cyclohydrolase: folD (OXB14_017210).
- 5,10-Methenyltetrahydrofolate => 5,10-Methylenetetrahydrofolate. 5,10-Methylenetetrahydrofolate + NADP+ <=> 5,10-Methenyltetrahydrofolate + NADPH (R01220, EC 1.5.1.5). Catalysed by methylenetetrahydrofolate dehydrogenase (NADP+) / methenyltetrahydrofolate cyclohydrolase: folD.
- Acetyl-CoA <=> Acetyl phosphate. Acetyl-CoA + Orthophosphate <=> CoA + Acetyl phosphate (R00230, EC 2.3.1.8). Catalysed by phosphate acetyltransferase: pta (OXB14_005540).

## Modules complete in this genome
- Phosphate acetyltransferase-acetate kinase pathway, acetyl-CoA => acetate (M00579)
